L-proline biosynthesis in Neisseria zalophi

Class: Amino-acid biosynthesis. Proteins placed by automatic annotation (unreviewed entries).

Sub-pathway: L-glutamate 5-semialdehyde from L-glutamate
Step 1 of 2: glutamate 5-kinase (EC 2.7.2.11). Genes: proB (D0T92_01855, A0A5J6PSD3)
  L-glutamate + ATP = L-glutamyl 5-phosphate + ADP [RHEA:14877]
Step 2 of 2: glutamate-5-semialdehyde dehydrogenase (EC 1.2.1.41). Genes: proA (D0T92_08450, A0A5J6PUU8)
  L-glutamate 5-semialdehyde + phosphate + NADP(+) = L-glutamyl 5-phosphate + NADPH + H(+) [RHEA:19541]

Sub-pathway: L-proline from L-glutamate 5-semialdehyde
Step 1 of 1: pyrroline-5-carboxylate reductase (EC 1.5.1.2). Genes: proC (D0T92_00810, A0A5J6PWJ4)
  L-proline + NAD(+) = (S)-1-pyrroline-5-carboxylate + NADH + 2 H(+) [RHEA:14105]
  L-proline + NADP(+) = (S)-1-pyrroline-5-carboxylate + NADPH + 2 H(+) [RHEA:14109]
